Organism: Candidatus Protofrankia californiensis. Proteins placed by automatic annotation (unreviewed entries).

Sub-pathway: FAD from FMN
Step 1 of 1: FAD synthase (EC 2.7.7.2); riboflavin kinase (EC 2.7.1.26). Genes: FDG2_5352 (A0A1C3PCL5)
  FMN + ATP + H(+) = FAD + diphosphate [RHEA:17237]
  riboflavin + ATP = FMN + ADP + H(+) [RHEA:14357]

Pathway: FAD biosynthesis (cofactor biosynthesis) in Candidatus Protofrankia californiensis.
